Glycerophospholipid metabolism in Aeromonas bestiarum (part 1 of 2)
Subsystem of Aeromonas_bestiarum_S24_bc24_testmultiplegenomes (TheMEMOLab/SalmonMicrobialGenomeAtlas_SMGA), a genome-scale metabolic model of Aeromonas bestiarum. It holds 152 reactions and 29 genes.

1. diacylglycerol kinase (n-C12:0)
   1,2-Diacyl-sn-glycerol (didodecanoyl, n-C12:0) + ATP -> ADP + proton + 1,2-didodecanoyl-sn-glycerol 3-phosphate  (cytosol)
   Genes: Aeromonas_bestiarum_S24_bc24__testmultiplegenomes.RAST.CDS.2323

2. CDP-diacylglycerol synthetase (n-C12:0), EC 2.7.7.41
   CTP + proton + 1,2-didodecanoyl-sn-glycerol 3-phosphate -> CDP-1,2-didodecanoylglycerol + Diphosphate  (cytosol)
   Genes: Aeromonas_bestiarum_S24_bc24__testmultiplegenomes.RAST.CDS.3961

3. Phosphatidylglycerol synthase (n-C12:0), EC 2.7.8.5
   CDP-1,2-didodecanoylglycerol + Glycerol 3-phosphate -> CMP + proton + Phosphatidylglycerophosphate (didodecanoyl, n-C12:0)  (cytosol)
   Genes: Aeromonas_bestiarum_S24_bc24__testmultiplegenomes.RAST.CDS.2230

4. phosphatidylglycerol phosphate phosphatase (n-C14:0), EC 3.1.3.27
   Water + Phosphatidylglycerophosphate (didodecanoyl, n-C12:0) -> Phosphatidylglycerol (didodecanoyl, n-C12:0) + hydrogenphosphate  (cytosol)
   Genes: Aeromonas_bestiarum_S24_bc24__testmultiplegenomes.RAST.CDS.1677 or Aeromonas_bestiarum_S24_bc24__testmultiplegenomes.RAST.CDS.2382

5. Phosphatidylserine syntase (n-C12:0), EC 2.7.8.8
   CDP-1,2-didodecanoylglycerol + L-serine -> CMP + proton + phosphatidylserine (didodecanoyl, n-C12:0)  (cytosol)
   Genes: Aeromonas_bestiarum_S24_bc24__testmultiplegenomes.RAST.CDS.415

6. Phosphatidylserine decarboxylase (n-C12:0), EC 4.1.1.65
   proton + phosphatidylserine (didodecanoyl, n-C12:0) -> Carbon dioxide + phosphatidylethanolamine (didodecanoyl, n-C12:0)  (cytosol)
   Genes: Aeromonas_bestiarum_S24_bc24__testmultiplegenomes.RAST.CDS.1543 or Aeromonas_bestiarum_S24_bc24__testmultiplegenomes.RAST.CDS.863

7. diacylglycerol kinase (n-C14:0)
   1,2-Diacyl-sn-glycerol (ditetradecanoyl, n-C14:0) + ATP -> ADP + proton + 1,2-ditetradecanoyl-sn-glycerol 3-phosphate  (cytosol)
   Genes: Aeromonas_bestiarum_S24_bc24__testmultiplegenomes.RAST.CDS.2323

8. CDP-diacylglycerol synthetase (n-C14:0), EC 2.7.7.41
   CTP + proton + 1,2-ditetradecanoyl-sn-glycerol 3-phosphate -> CDP-1,2-ditetradecanoylglycerol + Diphosphate  (cytosol)
   Genes: Aeromonas_bestiarum_S24_bc24__testmultiplegenomes.RAST.CDS.3961

9. Phosphatidylglycerol synthase (n-C14:0)
   CDP-1,2-ditetradecanoylglycerol + Glycerol 3-phosphate -> CMP + proton + Phosphatidylglycerophosphate (ditetradecanoyl, n-C14:0)  (cytosol)
   Genes: Aeromonas_bestiarum_S24_bc24__testmultiplegenomes.RAST.CDS.2230

10. phosphatidylglycerol phosphate phosphatase (n-C14:0)
   Water + Phosphatidylglycerophosphate (ditetradecanoyl, n-C14:0) -> Phosphatidylglycerol (ditetradecanoyl, n-C14:0) + hydrogenphosphate  (cytosol)
   Genes: Aeromonas_bestiarum_S24_bc24__testmultiplegenomes.RAST.CDS.1677 or Aeromonas_bestiarum_S24_bc24__testmultiplegenomes.RAST.CDS.2382

11. Phosphatidylserine syntase (n-C14:0)
   CDP-1,2-ditetradecanoylglycerol + L-serine -> CMP + proton + phosphatidylserine (ditetradecanoyl, n-C14:0)  (cytosol)
   Genes: Aeromonas_bestiarum_S24_bc24__testmultiplegenomes.RAST.CDS.415

12. Phosphatidylserine decarboxylase (n-C14:0)
   proton + phosphatidylserine (ditetradecanoyl, n-C14:0) -> Carbon dioxide + phosphatidylethanolamine (ditetradecanoyl, n-C14:0)  (cytosol)
   Genes: Aeromonas_bestiarum_S24_bc24__testmultiplegenomes.RAST.CDS.863 or Aeromonas_bestiarum_S24_bc24__testmultiplegenomes.RAST.CDS.1543

13. diacylglycerol kinase (n-C14:1)
   1,2-Diacyl-sn-glycerol (ditetradec-7-enoyl, n-C14:1) + ATP -> ADP + proton + 1,2-ditetradec-7-enoyl-sn-glycerol 3-phosphate  (cytosol)
   Genes: Aeromonas_bestiarum_S24_bc24__testmultiplegenomes.RAST.CDS.2323

14. CDP-diacylglycerol synthetase (n-C14:1), EC 2.7.7.41
   CTP + proton + 1,2-ditetradec-7-enoyl-sn-glycerol 3-phosphate -> CDP-1,2-ditetradec-7-enoylglycerol + Diphosphate  (cytosol)
   Genes: Aeromonas_bestiarum_S24_bc24__testmultiplegenomes.RAST.CDS.3961

15. Phosphatidylglycerol synthase (n-C14:1)
   CDP-1,2-ditetradec-7-enoylglycerol + Glycerol 3-phosphate -> CMP + proton + Phosphatidylglycerophosphate (ditetradec-7-enoyl, n-C14:1)  (cytosol)
   Genes: Aeromonas_bestiarum_S24_bc24__testmultiplegenomes.RAST.CDS.2230

16. phosphatidylglycerol phosphate phosphatase (n-C14:1)
   Water + Phosphatidylglycerophosphate (ditetradec-7-enoyl, n-C14:1) -> Phosphatidylglycerol (ditetradec-7-enoyl, n-C14:1) + hydrogenphosphate  (cytosol)
   Genes: Aeromonas_bestiarum_S24_bc24__testmultiplegenomes.RAST.CDS.1677 or Aeromonas_bestiarum_S24_bc24__testmultiplegenomes.RAST.CDS.2382

17. Phosphatidylserine syntase (n-C14:1)
   CDP-1,2-ditetradec-7-enoylglycerol + L-serine -> CMP + proton + phosphatidylserine (ditetradec-7-enoyl, n-C14:1)  (cytosol)
   Genes: Aeromonas_bestiarum_S24_bc24__testmultiplegenomes.RAST.CDS.415

18. Phosphatidylserine decarboxylase (n-C14:1)
   proton + phosphatidylserine (ditetradec-7-enoyl, n-C14:1) -> Carbon dioxide + phosphatidylethanolamine (ditetradec-7-enoyl, n-C14:1)  (cytosol)
   Genes: Aeromonas_bestiarum_S24_bc24__testmultiplegenomes.RAST.CDS.863 or Aeromonas_bestiarum_S24_bc24__testmultiplegenomes.RAST.CDS.1543

19. diacylglycerol kinase (n-C16:0), EC 2.7.1.107
   1,2-Diacyl-sn-glycerol (dihexadecanoyl, n-C16:0) + ATP -> ADP + proton + 1,2-dihexadecanoyl-sn-glycerol 3-phosphate  (cytosol)
   Genes: Aeromonas_bestiarum_S24_bc24__testmultiplegenomes.RAST.CDS.2323

20. CDP-diacylglycerol synthetase (n-C16:0), EC 2.7.7.41
   CTP + proton + 1,2-dihexadecanoyl-sn-glycerol 3-phosphate -> CDP-1,2-dihexadecanoylglycerol + Diphosphate  (cytosol)
   Genes: Aeromonas_bestiarum_S24_bc24__testmultiplegenomes.RAST.CDS.3961

21. Phosphatidylglycerol synthase (n-C16:0), EC 2.7.8.5
   CDP-1,2-dihexadecanoylglycerol + Glycerol 3-phosphate -> CMP + proton + Phosphatidylglycerophosphate (dihexadecanoyl, n-C16:0)  (cytosol)
   Genes: Aeromonas_bestiarum_S24_bc24__testmultiplegenomes.RAST.CDS.2230

22. phosphatidylglycerol phosphate phosphatase (n-C16:0), EC 3.1.3.27
   Water + Phosphatidylglycerophosphate (dihexadecanoyl, n-C16:0) -> Phosphatidylglycerol (dihexadecanoyl, n-C16:0) + hydrogenphosphate  (cytosol)
   Genes: Aeromonas_bestiarum_S24_bc24__testmultiplegenomes.RAST.CDS.1677 or Aeromonas_bestiarum_S24_bc24__testmultiplegenomes.RAST.CDS.2382

23. Phosphatidylserine syntase (n-C16:0), EC 2.7.8.8
   CDP-1,2-dihexadecanoylglycerol + L-serine -> CMP + proton + phosphatidylserine (dihexadecanoyl, n-C16:0)  (cytosol)
   Genes: Aeromonas_bestiarum_S24_bc24__testmultiplegenomes.RAST.CDS.415

24. Phosphatidylserine decarboxylase (n-C16:0), EC 4.1.1.65
   proton + phosphatidylserine (dihexadecanoyl, n-C16:0) -> Carbon dioxide + phosphatidylethanolamine (dihexadecanoyl, n-C16:0)  (cytosol)
   Genes: Aeromonas_bestiarum_S24_bc24__testmultiplegenomes.RAST.CDS.1543 or Aeromonas_bestiarum_S24_bc24__testmultiplegenomes.RAST.CDS.863

25. diacylglycerol kinase (n-C16:1)
   1,2-Diacyl-sn-glycerol (dihexadec-9-enoyl, n-C16:1) + ATP -> ADP + proton + 1,2-dihexadec-9-enoyl-sn-glycerol 3-phosphate  (cytosol)
   Genes: Aeromonas_bestiarum_S24_bc24__testmultiplegenomes.RAST.CDS.2323

26. CDP-diacylglycerol synthetase (n-C16:1), EC 2.7.7.41
   CTP + proton + 1,2-dihexadec-9-enoyl-sn-glycerol 3-phosphate -> CDP-1,2-dihexadec-9-enoylglycerol + Diphosphate  (cytosol)
   Genes: Aeromonas_bestiarum_S24_bc24__testmultiplegenomes.RAST.CDS.3961

27. Phosphatidylglycerol synthase (n-C16:1), EC 2.7.8.5
   CDP-1,2-dihexadec-9-enoylglycerol + Glycerol 3-phosphate -> CMP + proton + Phosphatidylglycerophosphate (dihexadec-9-enoyl, n-C16:1)  (cytosol)
   Genes: Aeromonas_bestiarum_S24_bc24__testmultiplegenomes.RAST.CDS.2230

28. phosphatidylglycerol phosphate phosphatase (n-C16:1), EC 3.1.3.27
   Water + Phosphatidylglycerophosphate (dihexadec-9-enoyl, n-C16:1) -> Phosphatidylglycerol (dihexadec-9-enoyl, n-C16:1) + hydrogenphosphate  (cytosol)
   Genes: Aeromonas_bestiarum_S24_bc24__testmultiplegenomes.RAST.CDS.1677 or Aeromonas_bestiarum_S24_bc24__testmultiplegenomes.RAST.CDS.2382

29. Phosphatidylserine syntase (n-C16:1), EC 2.7.8.8
   CDP-1,2-dihexadec-9-enoylglycerol + L-serine -> CMP + proton + phosphatidylserine (dihexadec-9-enoyl, n-C16:1)  (cytosol)
   Genes: Aeromonas_bestiarum_S24_bc24__testmultiplegenomes.RAST.CDS.415

30. Phosphatidylserine decarboxylase (n-C16:1), EC 4.1.1.65
   proton + phosphatidylserine (dihexadec-9-enoyl, n-C16:1) -> Carbon dioxide + phosphatidylethanolamine (dihexadec-9enoyl, n-C16:1)  (cytosol)
   Genes: Aeromonas_bestiarum_S24_bc24__testmultiplegenomes.RAST.CDS.863 or Aeromonas_bestiarum_S24_bc24__testmultiplegenomes.RAST.CDS.1543

31. diacylglycerol kinase (n-C18:0)
   1,2-Diacyl-sn-glycerol (dioctadecanoyl, n-C18:0) + ATP -> ADP + proton + 1,2-dioctadecanoyl-sn-glycerol 3-phosphate  (cytosol)
   Genes: Aeromonas_bestiarum_S24_bc24__testmultiplegenomes.RAST.CDS.2323

32. CDP-diacylglycerol synthetase (n-C18:0), EC 2.7.7.41
   CTP + proton + 1,2-dioctadecanoyl-sn-glycerol 3-phosphate -> CDP-1,2-dioctadecanoylglycerol + Diphosphate  (cytosol)
   Genes: Aeromonas_bestiarum_S24_bc24__testmultiplegenomes.RAST.CDS.3961

33. Phosphatidylglycerol synthase (n-C18:0), EC 2.7.8.5
   CDP-1,2-dioctadecanoylglycerol + Glycerol 3-phosphate -> CMP + proton + Phosphatidylglycerophosphate (dioctadecanoyl, n-C18:0)  (cytosol)
   Genes: Aeromonas_bestiarum_S24_bc24__testmultiplegenomes.RAST.CDS.2230

34. phosphatidylglycerol phosphate phosphatase (n-C18:0), EC 3.1.3.27
   Water + Phosphatidylglycerophosphate (dioctadecanoyl, n-C18:0) -> Phosphatidylglycerol (dioctadecanoyl, n-C18:0) + hydrogenphosphate  (cytosol)
   Genes: Aeromonas_bestiarum_S24_bc24__testmultiplegenomes.RAST.CDS.1677 or Aeromonas_bestiarum_S24_bc24__testmultiplegenomes.RAST.CDS.2382

35. stearoyl-cardiolipin synthase
   2 Phosphatidylglycerol (dioctadecanoyl, n-C18:0) <-> cardiolipin (tetraoctadecanoyl, n-C18:0) + Glycerol  (cytosol)

36. Glycerol dehydrogenase, EC 1.1.1.6
   Glycerol + Nicotinamide adenine dinucleotide -> glycerone + proton + Nicotinamide adenine dinucleotide - reduced  (cytosol)
   Genes: Aeromonas_bestiarum_S24_bc24__testmultiplegenomes.RAST.CDS.2720 or Aeromonas_bestiarum_S24_bc24__testmultiplegenomes.RAST.CDS.933

37. Glycerol Kinase, EC 2.7.1.30
   ATP + Glycerol -> ADP + Glycerol 3-phosphate + proton  (cytosol)
   Genes: Aeromonas_bestiarum_S24_bc24__testmultiplegenomes.RAST.CDS.3406

38. glycerol-3-phosphate acyltransferase (C12:0), EC 2.3.1.15
   Dodecanoyl-ACP (n-C12:0ACP) + Glycerol 3-phosphate -> 1-acyl-sn-glycerol 3-phosphate(2-) + acyl carrier protein  (cytosol)
   Genes: Aeromonas_bestiarum_S24_bc24__testmultiplegenomes.RAST.CDS.515 or (Aeromonas_bestiarum_S24_bc24__testmultiplegenomes.RAST.CDS.1599 or Aeromonas_bestiarum_S24_bc24__testmultiplegenomes.RAST.CDS.2880 or Aeromonas_bestiarum_S24_bc24__testmultiplegenomes.RAST.CDS.1598)

39. Lysophospholipase L1 (2-acylglycerophosphotidate, n-C12:0)
   1-acyl-sn-glycerol 3-phosphate(2-) + Water -> laurate + Glycerol 3-phosphate + proton  (cytosol)
   Genes: Aeromonas_bestiarum_S24_bc24__testmultiplegenomes.RAST.CDS.2330 or Aeromonas_bestiarum_S24_bc24__testmultiplegenomes.RAST.CDS.587

40. glycerol-3-phosphate acyltransferase (C14:0), EC 2.3.1.15
   Glycerol 3-phosphate + Myristoyl-ACP (n-C14:0ACP) -> 1-tetradecanoyl-sn-glycerol 3-phosphate + acyl carrier protein  (cytosol)
   Genes: Aeromonas_bestiarum_S24_bc24__testmultiplegenomes.RAST.CDS.515

41. 1-tetradecanoyl-sn-glycerol 3-phosphate O-acyltransferase (n-C14:0), EC 2.3.1.51
   1-tetradecanoyl-sn-glycerol 3-phosphate + Myristoyl-ACP (n-C14:0ACP) -> acyl carrier protein + 1,2-ditetradecanoyl-sn-glycerol 3-phosphate  (cytosol)
   Genes: Aeromonas_bestiarum_S24_bc24__testmultiplegenomes.RAST.CDS.1241

42. hexadecanoyl-ACP[acyl-carrier-protein] transferase
   Coenzyme A + Palmitoyl-ACP (n-C16:0ACP) <-> acyl carrier protein + Palmitoyl-CoA (n-C16:0CoA)  (cytosol)
   Genes: Aeromonas_bestiarum_S24_bc24__testmultiplegenomes.RAST.CDS.2882

43. stearyl-ACP[acyl-carrier-protein] transferase
   Coenzyme A + Octadecanoyl-ACP (n-C18:0ACP) <-> acyl carrier protein + Stearoyl-CoA (n-C18:0CoA)  (cytosol)
   Genes: Aeromonas_bestiarum_S24_bc24__testmultiplegenomes.RAST.CDS.2882

44. tetradecanoyl-ACP[acyl-carrier-protein] transferase
   Coenzyme A + Myristoyl-ACP (n-C14:0ACP) <-> acyl carrier protein + Tetradecanoyl-CoA (n-C14:0CoA)  (cytosol)
   Genes: Aeromonas_bestiarum_S24_bc24__testmultiplegenomes.RAST.CDS.2882

45. Lysophospholipase L1 (2-acylglycerophosphotidate, n-C14:0)
   1-tetradecanoyl-sn-glycerol 3-phosphate + Water -> Glycerol 3-phosphate + proton + tetradecanoate (n-C14:0)  (cytosol)
   Genes: Aeromonas_bestiarum_S24_bc24__testmultiplegenomes.RAST.CDS.2330 or Aeromonas_bestiarum_S24_bc24__testmultiplegenomes.RAST.CDS.587

46. glycerol-3-phosphate acyltransferase (C14:1), EC 2.3.1.15
   Glycerol 3-phosphate + cis-tetradec-7-enoyl-[acyl-carrier protein] (n-C14:1) -> 1-tetradec-7-enoyl-sn-glycerol 3-phosphate + acyl carrier protein  (cytosol)
   Genes: Aeromonas_bestiarum_S24_bc24__testmultiplegenomes.RAST.CDS.515 or (Aeromonas_bestiarum_S24_bc24__testmultiplegenomes.RAST.CDS.2880 or Aeromonas_bestiarum_S24_bc24__testmultiplegenomes.RAST.CDS.1598 or Aeromonas_bestiarum_S24_bc24__testmultiplegenomes.RAST.CDS.1599)

47. Lysophospholipase L1 (2-acylglycerophosphotidate, n-C14:1)
   1-tetradec-7-enoyl-sn-glycerol 3-phosphate + Water -> Glycerol 3-phosphate + proton + tetradecenoate (n-C14:1)  (cytosol)
   Genes: Aeromonas_bestiarum_S24_bc24__testmultiplegenomes.RAST.CDS.2330 or Aeromonas_bestiarum_S24_bc24__testmultiplegenomes.RAST.CDS.587

48. glycerol-3-phosphate acyltransferase (C16:0), EC 2.3.1.15
   Glycerol 3-phosphate + Palmitoyl-ACP (n-C16:0ACP) -> 1-hexadecanoyl-sn-glycerol 3-phosphate + acyl carrier protein  (cytosol)
   Genes: Aeromonas_bestiarum_S24_bc24__testmultiplegenomes.RAST.CDS.515 or (Aeromonas_bestiarum_S24_bc24__testmultiplegenomes.RAST.CDS.1598 or Aeromonas_bestiarum_S24_bc24__testmultiplegenomes.RAST.CDS.2880 or Aeromonas_bestiarum_S24_bc24__testmultiplegenomes.RAST.CDS.1599)

49. Lysophospholipase L1 (2-acylglycerophosphotidate, n-C16:0)
   1-hexadecanoyl-sn-glycerol 3-phosphate + Water -> Glycerol 3-phosphate + proton + Hexadecanoate (n-C16:0)  (cytosol)
   Genes: Aeromonas_bestiarum_S24_bc24__testmultiplegenomes.RAST.CDS.2330 or Aeromonas_bestiarum_S24_bc24__testmultiplegenomes.RAST.CDS.587

50. glycerol-3-phosphate acyltransferase (C16:1), EC 2.3.1.15
   Glycerol 3-phosphate + cis-hexadec-9-enoyl-[acyl-carrier protein] (n-C16:1) -> 1-hexadec-9-enoyl-sn-glycerol 3-phosphate + acyl carrier protein  (cytosol)
   Genes: Aeromonas_bestiarum_S24_bc24__testmultiplegenomes.RAST.CDS.515

51. Lysophospholipase L1 (2-acylglycerophosphotidate, n-C16:1)
   1-hexadec-9-enoyl-sn-glycerol 3-phosphate + Water -> Glycerol 3-phosphate + proton + Hexadecenoate (n-C16:1)  (cytosol)
   Genes: Aeromonas_bestiarum_S24_bc24__testmultiplegenomes.RAST.CDS.2330 or Aeromonas_bestiarum_S24_bc24__testmultiplegenomes.RAST.CDS.587

52. glycerol-3-phosphate acyltransferase (C18:0), EC 2.3.1.15
   Glycerol 3-phosphate + Octadecanoyl-ACP (n-C18:0ACP) -> 1-octadecanoyl-sn-glycerol 3-phosphate + acyl carrier protein  (cytosol)
   Genes: Aeromonas_bestiarum_S24_bc24__testmultiplegenomes.RAST.CDS.515

53. 1-octadecanoyl-sn-glycerol 3-phosphate O-acyltransferase (n-C18:0), EC 2.3.1.51
   1-octadecanoyl-sn-glycerol 3-phosphate + Octadecanoyl-ACP (n-C18:0ACP) -> acyl carrier protein + 1,2-dioctadecanoyl-sn-glycerol 3-phosphate  (cytosol)

54. Lysophospholipase L1 (2-acylglycerophosphotidate, n-C18:0)
   1-octadecanoyl-sn-glycerol 3-phosphate + Water -> Glycerol 3-phosphate + proton + octadecanoate (n-C18:0)  (cytosol)
   Genes: Aeromonas_bestiarum_S24_bc24__testmultiplegenomes.RAST.CDS.2330 or Aeromonas_bestiarum_S24_bc24__testmultiplegenomes.RAST.CDS.587

55. glycerol-3-phosphate acyltransferase (C18:1), EC 2.3.1.15
   Glycerol 3-phosphate + cis-octadec-11-enoyl-[acyl-carrier protein] (n-C18:1) -> 1-octadec-11-enoyl-sn-glycerol 3-phosphate + acyl carrier protein  (cytosol)
   Genes: Aeromonas_bestiarum_S24_bc24__testmultiplegenomes.RAST.CDS.515

56. 1-octadec-7-enoyl-sn-glycerol 3-phosphate O-acyltransferase (n-C18:1), EC 2.3.1.51
   1-octadec-11-enoyl-sn-glycerol 3-phosphate + cis-octadec-11-enoyl-[acyl-carrier protein] (n-C18:1) -> acyl carrier protein + 1,2-dioctadec-11-enoyl-sn-glycerol 3-phosphate  (cytosol)
   Genes: Aeromonas_bestiarum_S24_bc24__testmultiplegenomes.RAST.CDS.1241

57. CDP-diacylglycerol synthetase (n-C18:1), EC 2.7.7.41
   CTP + proton + 1,2-dioctadec-11-enoyl-sn-glycerol 3-phosphate -> CDP-1,2-dioctadec-11-enoylglycerol + Diphosphate  (cytosol)
   Genes: Aeromonas_bestiarum_S24_bc24__testmultiplegenomes.RAST.CDS.3961

58. Phosphatidylglycerol synthase (n-C18:1), EC 2.7.8.5
   CDP-1,2-dioctadec-11-enoylglycerol + Glycerol 3-phosphate -> CMP + proton + Phosphatidylglycerophosphate (dioctadec-11-enoyl, n-C18:1)  (cytosol)
   Genes: Aeromonas_bestiarum_S24_bc24__testmultiplegenomes.RAST.CDS.2230

59. phosphatidylglycerol phosphate phosphatase (n-C18:1), EC 3.1.3.27
   Water + Phosphatidylglycerophosphate (dioctadec-11-enoyl, n-C18:1) -> Phosphatidylglycerol (dioctadec-11-enoyl, n-C18:1) + hydrogenphosphate  (cytosol)
   Genes: Aeromonas_bestiarum_S24_bc24__testmultiplegenomes.RAST.CDS.1677 or Aeromonas_bestiarum_S24_bc24__testmultiplegenomes.RAST.CDS.2382

60. Phosphatidylserine syntase (n-C18:1), EC 2.7.8.8
   CDP-1,2-dioctadec-11-enoylglycerol + L-serine -> CMP + proton + phosphatidylserine (dioctadec-11-enoyl, n-C18:1)  (cytosol)
   Genes: Aeromonas_bestiarum_S24_bc24__testmultiplegenomes.RAST.CDS.415

61. Phosphatidylserine decarboxylase (n-C18:1), EC 4.1.1.65
   proton + phosphatidylserine (dioctadec-11-enoyl, n-C18:1) -> Carbon dioxide + phosphatidylethanolamine (dioctadec-11-enoyl, n-C18:1)  (cytosol)
   Genes: Aeromonas_bestiarum_S24_bc24__testmultiplegenomes.RAST.CDS.1543 or Aeromonas_bestiarum_S24_bc24__testmultiplegenomes.RAST.CDS.863

62. Lysophospholipase L1 (2-acylglycerophosphotidate, n-C18:1)
   1-octadec-11-enoyl-sn-glycerol 3-phosphate + Water -> Glycerol 3-phosphate + proton + octadecenoate (n-C18:1)  (cytosol)
   Genes: Aeromonas_bestiarum_S24_bc24__testmultiplegenomes.RAST.CDS.2330 or Aeromonas_bestiarum_S24_bc24__testmultiplegenomes.RAST.CDS.587

63. anteisopentadecanoyl-glycerol-3-phosphate O-acyltransferase
   fa4coa,Anteiso-C15:0 CoA Anteisopentadecanoyl-CoA + Glycerol 3-phosphate + proton -> 1-anteisopentadecanoyl-sn-glycerol 3-phosphate (12-methyl-tetradecanoyl, anteiso-C15) + Coenzyme A  (cytosol)
   Genes: Aeromonas_bestiarum_S24_bc24__testmultiplegenomes.RAST.CDS.515

64. anteisoheptadecanoyl-glycerol-3-phosphate O-acyltransferase
   fa12coa,Anteiso-C17:0 CoA Anteisoheptadecanoyl-CoA + Glycerol 3-phosphate -> 1-anteisoheptadecanoyl-sn-glycerol 3-phosphate (14-methyl-hexadecanoyl, anteiso-C17) + Coenzyme A  (cytosol)
   Genes: Aeromonas_bestiarum_S24_bc24__testmultiplegenomes.RAST.CDS.515

65. isotetradecanoyl-glycerol-3-phosphate O-acyltransferase
   Glycerol 3-phosphate + proton + fa1coa,Iso-C14:0 CoA Isotetradecanoyl-CoA -> 1-isotetradecanoyl-sn-glycerol 3-phosphate (12-methyl-tridecanoyl, iso-C14) + Coenzyme A  (cytosol)
   Genes: Aeromonas_bestiarum_S24_bc24__testmultiplegenomes.RAST.CDS.515

66. isopentadecanoyl-glycerol-3-phosphate O-acyltransferase
   Glycerol 3-phosphate + proton + fa3coa,Iso-C15:0 CoA Isopentadecanoyl-CoA -> 1-isopentadecanoyl-sn-glycerol 3-phosphate (13-methyl-tetradecanoyl, iso-C15) + Coenzyme A  (cytosol)
   Genes: Aeromonas_bestiarum_S24_bc24__testmultiplegenomes.RAST.CDS.515

67. isohexadecanoyl-glycerol-3-phosphate O-acyltransferase
   Glycerol 3-phosphate + proton + fa6coa,Iso-C16:0 CoA Isohexadecanoyl-CoA -> 1-isohexadecanoyl-sn-glycerol 3-phosphate (14-methyl-pentadecanoyl, iso-C16) + Coenzyme A  (cytosol)
   Genes: Aeromonas_bestiarum_S24_bc24__testmultiplegenomes.RAST.CDS.515

68. isoheptadecanoyl-glycerol-3-phosphate O-acyltransferase
   Glycerol 3-phosphate + fa11coa, Iso-C17:0 CoA Isoheptadecanoyl-CoA -> 1-isoheptadecanoyl-sn-glycerol 3-phosphate (15-methyl-hexadecanoyl, iso-C17) + Coenzyme A  (cytosol)
   Genes: Aeromonas_bestiarum_S24_bc24__testmultiplegenomes.RAST.CDS.515

69. Glycerol-3-Phosphate Dehydrogenase (NAD), EC 1.1.1.8, 1.1.1.94
   Glycerol 3-phosphate + Nicotinamide adenine dinucleotide <-> Dihydroxyacetone phosphate + proton + Nicotinamide adenine dinucleotide - reduced  (cytosol)
   Genes: Aeromonas_bestiarum_S24_bc24__testmultiplegenomes.RAST.CDS.404

70. Alkaline Phosphatase, EC 3.1.3, 3.1.3.1, 3.1.3.2
   Dihydroxyacetone phosphate + Water -> glycerone + hydrogenphosphate  (cytosol)
   Genes: Aeromonas_bestiarum_S24_bc24__testmultiplegenomes.RAST.CDS.2208 or Aeromonas_bestiarum_S24_bc24__testmultiplegenomes.RAST.CDS.2209

71. glycerol-3-phosphate dehydrogenase (NADP), EC 1.1.1.94
   Glycerol 3-phosphate + Nicotinamide adenine dinucleotide phosphate -> Dihydroxyacetone phosphate + proton + Nicotinamide adenine dinucleotide phosphate - reduced  (cytosol)
   Genes: Aeromonas_bestiarum_S24_bc24__testmultiplegenomes.RAST.CDS.404

72. glycerol-3-phosphate dehydrogenase (ubiquinone-8)
   Glycerol 3-phosphate + Ubiquinone-8 -> Dihydroxyacetone phosphate + Ubiquinol-8  (cytosol)
   Genes: Aeromonas_bestiarum_S24_bc24__testmultiplegenomes.RAST.CDS.3402 or Aeromonas_bestiarum_S24_bc24__testmultiplegenomes.RAST.CDS.2675 or (Aeromonas_bestiarum_S24_bc24__testmultiplegenomes.RAST.CDS.2677 and Aeromonas_bestiarum_S24_bc24__testmultiplegenomes.RAST.CDS.2676)

73. glycerol-3-phosphate dehydrogenase (menaquinone-8)
   Glycerol 3-phosphate + Menaquinone 8 -> Dihydroxyacetone phosphate + Menaquinol 8  (cytosol)
   Genes: Aeromonas_bestiarum_S24_bc24__testmultiplegenomes.RAST.CDS.3402 or (Aeromonas_bestiarum_S24_bc24__testmultiplegenomes.RAST.CDS.2676 and Aeromonas_bestiarum_S24_bc24__testmultiplegenomes.RAST.CDS.2677)

74. glycerol-3-phosphate dehydrogenase (demethylmenaquinone-8), EC 1.1.99.5
   2-Demethylmenaquinone 8 + Glycerol 3-phosphate -> 2-Demethylmenaquinol 8 + Dihydroxyacetone phosphate  (cytosol)
   Genes: Aeromonas_bestiarum_S24_bc24__testmultiplegenomes.RAST.CDS.3402 or (Aeromonas_bestiarum_S24_bc24__testmultiplegenomes.RAST.CDS.2677 and Aeromonas_bestiarum_S24_bc24__testmultiplegenomes.RAST.CDS.2676)

75. glycerol 3 phosphate dehydrogenase FAD irreversible
   Flavin adenine dinucleotide oxidized + Glycerol 3-phosphate -> Dihydroxyacetone phosphate + Flavin adenine dinucleotide reduced  (cytosol)
   Genes: Aeromonas_bestiarum_S24_bc24__testmultiplegenomes.RAST.CDS.2677 or Aeromonas_bestiarum_S24_bc24__testmultiplegenomes.RAST.CDS.2676 or Aeromonas_bestiarum_S24_bc24__testmultiplegenomes.RAST.CDS.3402

76. anteisopentadecanoyl-CDPdiacylglycerolsn-glycerol-3-phosphate 3-phosphatidyltransferase
   CDP-1,2-dianteisopentadecanoylglycerol (12-methyl-tetradecanoyl, anteiso-C15) + Glycerol 3-phosphate -> CMP + proton + Phosphatidylglycerophosphate (12-methyl-tetradecanoyl, anteiso-C15)  (cytosol)
   Genes: Aeromonas_bestiarum_S24_bc24__testmultiplegenomes.RAST.CDS.2230

77. anteisopentadecanoyl-Phosphatidylglycerophosphate phosphohydrolase
   Water + Phosphatidylglycerophosphate (12-methyl-tetradecanoyl, anteiso-C15) -> Phosphatidylglycerol (12-methyl-tetradecanoyl, anteiso-C15) + hydrogenphosphate  (cytosol)
   Genes: Aeromonas_bestiarum_S24_bc24__testmultiplegenomes.RAST.CDS.1677 or Aeromonas_bestiarum_S24_bc24__testmultiplegenomes.RAST.CDS.2382

78. anteisoheptadecanoyl-CDPdiacylglycerolsn-glycerol-3-phosphate 3-phosphatidyltransferase
   CDP-1,2-dianteisoheptadecanoylglycerol (14-methyl-hexadecanoyl, anteiso-C17) + Glycerol 3-phosphate -> CMP + proton + Phosphatidylglycerophosphate (14-methyl-hexadecanoyl, anteiso-C17)  (cytosol)
   Genes: Aeromonas_bestiarum_S24_bc24__testmultiplegenomes.RAST.CDS.2230

79. anteisoheptadecanoyl-Phosphatidylglycerophosphate phosphohydrolase
   Water + Phosphatidylglycerophosphate (14-methyl-hexadecanoyl, anteiso-C17) -> Phosphatidylglycerol (14-methyl-hexadecanoyl, anteiso-C17) + hydrogenphosphate  (cytosol)
   Genes: Aeromonas_bestiarum_S24_bc24__testmultiplegenomes.RAST.CDS.1677 or Aeromonas_bestiarum_S24_bc24__testmultiplegenomes.RAST.CDS.2382